A KEGG organism pathway
Organism: Cupriavidus nantongensis (Prokaryotes > Bacteria > Betaproteobacteria > Cupriavidus)
The steps and any description are KEGG's general ones. This genome's genes are matched to them by orthology.

Interactions and regulation (reference wiring, genes placed by orthology):
  Key: -> activation, -| inhibition, => induced expression, =| repressed expression, --- binding, -+- dissociation, ..> indirect effect, -/- lost interaction, ... state change.
  A2G96_06815 [iscS] -> A2G96_17330 [TST]
  A2G96_06815 [iscS] -> A2G96_17390 [tusA]
  A2G96_29405 [moaD]/A2G96_14770 [moaD] --- A2G96_02785 [moeB]
  A2G96_29405 [moaD]/A2G96_14770 [moaD] -> A2G96_14765 [MOCS2B]
  A2G96_06815 [iscS] -> A2G96_02785 [moeB]

Genes:
  A2G96_06815: cysteine desulfurase IscS [K04487; EC 2.8.1.7]
  A2G96_17330: 3-mercaptopyruvate sulfurtransferase [K01011; EC 2.8.1.1, 2.8.1.2]
  A2G96_17390: response regulator SirA [K04085; EC 2.8.1.-]
  mnmA (A2G96_19490): tRNA 2-thiouridine(34) synthase MnmA [K00566; EC 2.8.1.13]
  A2G96_14765: molybdenum cofactor biosynthesis protein MoaE [K03635; EC 2.8.1.12]
  A2G96_16130: cyclic pyranopterin phosphate synthase [K03639; EC 4.1.99.22]
  A2G96_29405: molybdopterin synthase sulfur carrier subunit [K03636]
  A2G96_14770: molybdopterin synthase sulfur carrier subunit [K03636]
  A2G96_02785: molybdopterin biosynthesis protein MoeB [K21029; EC 2.7.7.80]
  moaC (A2G96_03930): cyclic pyranopterin monophosphate synthase accessory protein [K03637; EC 4.6.1.17]
  A2G96_17170: molybdopterin adenylyltransferase [K03831; EC 2.7.7.75]
  A2G96_02270: thiamine biosynthesis protein ThiS [K03154]

The pathway described above: Sulfur relay system - Cupriavidus nantongensis
KEGG pathway cnan04122
Class: Genetic Information Processing > Folding, sorting and degradation
